Glutathione metabolism in Staphylococcus roterodami
Subsystem of 2699836.3 (emmamglass/ProbioticsAndWomensHealth), a genome-scale metabolic model of Staphylococcus roterodami. It holds 8 reactions and 6 genes.
The model file names no subsystems; reactions are grouped by the subsystem or pathway that their identifiers have in BiGG, VMH, KEGG or MetaCyc, so a group may be only a fragment of its pathway.
Identifiers like suz:MS7_0195 are KEGG genes, often of other species, which seem to stand in for this genome's matching genes.

1. (5-Glutamyl)-peptide:amino-acid 5-glutamyltransferase (rxn11997_c), EC 2.3.2.2
   R-S-Glutathione + H2O ⇌ R-S-Cysteinylglycine + L-Glutamate  (cytosol)
   Genes: suz:MS7_0195

2. Glutathione Gamma-Glutamylaminopeptidase (rxn33431_c), EC 2.3.2.2, 3.4.19.13
   H2O + GSH ⇌ L-Glutamate + Cys-Gly  (cytosol)
   Genes: suz:MS7_0195

3. Glutathione:L-Amino-Acid 5-Glutamyltransferase (rxn05952_c), EC 2.3.2.2
   L-Amino acid + GSH ⇌ (5-L-Glutamyl)-L-amino acid + Cys-Gly  (cytosol)
   Genes: suz:MS7_0195

4. L-cysteinylglycine dipeptidase (rxn32991_c), EC 3.4.11.1, 3.4.11.2, 3.4.11.23
   H2O + Cys-Gly ⇌ Glycine + L-Cysteine  (cytosol)
   Genes: suh:SAMSHR1132_07940

5. Cytosol Aminopeptidase (rxn31689_c), EC 3.4.11.1, 3.4.11.2, 3.4.11.23
   H2O + R-S-Cysteinylglycine ⇌ R-S-Alanine + Glycine  (cytosol)
   Genes: suh:SAMSHR1132_07940

6. Isocitrate Dehydrogenase (Nadp+) (rxn33806_c), EC 1.1.1.42
   NADP + Isocitrate → NADPH + CO2 + 2-Oxoglutarate  (cytosol)
   Genes: suh:SAMSHR1132_15450

7. GLUTATHIONE PEROXIDASE 6 (rxn33349_c), EC 1.11.1.9
   H2O2 + 2 GSH → 2 H2O + Oxidized glutathione  (cytosol)
   Genes: suh:SAMSHR1132_24370 or suh:SAMSHR1132_11470

8. Glutathione Reductase (Nadph) (rxn32133_c), EC 1.6.4.2, 1.8.1.7
   NADPH + H+ + Oxidized glutathione ⇌ NADP + 2 GSH  (cytosol)
   Genes: llm:llmg_2331

Genes: suh:SAMSHR1132_24370, suh:SAMSHR1132_11470, llm:llmg_2331, suz:MS7_0195, suh:SAMSHR1132_15450, suh:SAMSHR1132_07940